AGORA2 Lachnospiraceae nov ERR2221181: Arginine and proline metabolism
Organism: Lachnospiraceae nov ERR2221181
12 reactions and 16 genes.
Reactions are grouped by the subsystem they have in other AGORA2 strains.

reaction | equation | compartment | EC | gene rule | PMID
5-deoxyadenosine nuclosidase | 5-Deoxyadenosine + H2O => 5-deoxyribose + Adenine | cytoplasm | - | - | -
acetylornithine transaminase | N(2)-acetyl-L-ornithine + 2-Oxoglutarate <=> 2-acetamido-5-oxopentanoate + L-glutamate | cytoplasm | 2.6.1.11 | ERR2221181.contigs.RAST.CDS.2804 or ERR2221181.contigs.RAST.CDS.2093 | -
glutamate 5-kinase | ATP + L-glutamate => ADP + L-Glutamate 5-phosphate | cytoplasm | 2.7.2.11 | ERR2221181.contigs.RAST.CDS.1849 | -
Glutamate-5-semialdehyde dehydrogenase, reversible | L-Glutamate 5-phosphate + H+ + NADPH <=> L-Glutamate 5-semialdehyde + NADP+ + phosphate | cytoplasm | 1.2.1.41 | ERR2221181.contigs.RAST.CDS.1850 | -
ornithine transacetylase | N(2)-acetyl-L-ornithine + L-glutamate <=> N-acetyl-L-glutamate(2-) + Ornithine | cytoplasm | 2.3.1.35 | ERR2221181.contigs.RAST.CDS.2802 | -
acetylglutamate kinase | N-acetyl-L-glutamate(2-) + ATP => N-acetyl-L-gamma-glutamyl phosphate(3-) + ADP | cytoplasm | 2.7.2.8 | ERR2221181.contigs.RAST.CDS.2803 | -
Carbamate kinase | ATP + CO2 + Ammonium => ADP + Carbamoyl phosphate + 2 H+ | cytoplasm | - | ERR2221181.contigs.RAST.CDS.1244 or ERR2221181.contigs.RAST.CDS.539 | -
L-Erythro-4-Hydroxyglutamate:2-Oxoglutarate Aminotransferase | 2-Oxoglutarate + erythro-4-hydroxy-L-glutamate(1-) => 4-hydroxy-2-oxoglutarate(2-) + L-glutamate | cytoplasm | 2.6.1.1 | ERR2221181.contigs.RAST.CDS.1949 or ERR2221181.contigs.RAST.CDS.1806 or ERR2221181.contigs.RAST.CDS.2854 or ERR2221181.contigs.RAST.CDS.2697 or ERR2221181.contigs.RAST.CDS.1307 | -
methylthioadenosine nucleosidase | 5-Methylthioadenosine + H2O => 5-Methylthio-D-ribose + Adenine | cytoplasm | 3.2.2.16 | ERR2221181.contigs.RAST.CDS.2350 and ERR2221181.contigs.RAST.CDS.2350 | -
5-methylthioribose kinase | 5-Methylthio-D-ribose + ATP => 5-Methylthio-5-deoxy-D-ribose 1-phosphate + ADP + H+ | cytoplasm | 2.7.1.100 | ERR2221181.contigs.RAST.CDS.1605 | -
L-ProlineNADP+ 5-oxidoreductase | NADP+ + L-proline <=> 1-Pyrroline-5-carboxylate + 2 H+ + NADPH | cytoplasm | 1.5.1.2 | ERR2221181.contigs.RAST.CDS.2343 | -
L-ProlineNAD+ 5-Oxidoreductase | NAD+ + L-proline => 1-Pyrroline-5-carboxylate + 2 H+ + NADH | cytoplasm | 1.5.1.2, 1.5.99.8 | ERR2221181.contigs.RAST.CDS.2343 | -

Genes: ERR2221181.contigs.RAST.CDS.2803, ERR2221181.contigs.RAST.CDS.2804, ERR2221181.contigs.RAST.CDS.2093, ERR2221181.contigs.RAST.CDS.1244, ERR2221181.contigs.RAST.CDS.539, ERR2221181.contigs.RAST.CDS.1949, ERR2221181.contigs.RAST.CDS.1806, ERR2221181.contigs.RAST.CDS.2854, ERR2221181.contigs.RAST.CDS.2697, ERR2221181.contigs.RAST.CDS.1307, ERR2221181.contigs.RAST.CDS.1850, ERR2221181.contigs.RAST.CDS.1849, ERR2221181.contigs.RAST.CDS.2350, ERR2221181.contigs.RAST.CDS.1605, ERR2221181.contigs.RAST.CDS.2802, ERR2221181.contigs.RAST.CDS.2343